Carbohydrate metabolism > gluconeogenesis > cytosolic fructose-1,6-bisphosphatase
Zostera marina, MapMan bin assignment (PLAZA 5.0)

Identifier: 3.10.3
Parent bin: Carbohydrate metabolism > gluconeogenesis

Genes assigned to this bin (1):
- Zosma04g23850
